One subsystem of EMBL GEMs Paenibacillus ginsengihumi DSM 21568, a genome-scale metabolic model of Paenibacillus ginsengihumi DSM 21568: 4 reactions.
The model file names no subsystems; reactions are grouped by the subsystem or pathway that their identifiers have in BiGG, VMH, KEGG or MetaCyc, so a group may be only a fragment of its pathway.

reaction | equation | compartment | EC | gene rule | PMID
Galactosyltransferase LPS O antigen biosynthesis | Undecaprenyl phosphate + UDPgalactose → UMP + Undecaprenyl-diphosphate-galactose | cytosol | - | - | -
Rhamnosyl transferase LPS O antigen biosynthesis | DTDP-L-rhamnose + Undecaprenyl-diphosphate-galactose → DTDP + H+ + Undecaprenyl-diphosphate-galactose-rhamnose | cytosol | - | - | -
Mannosyl transferase LPS O antigen biosynthesis | GDP-D-mannose + Undecaprenyl-diphosphate-galactose-rhamnose → GDP + H+ + Undecaprenyl-diphosphate-galactose-rhamnose-mannose | cytosol | - | - | -
Abequosyl transferase LPS O antigen biosynthesis | Undecaprenyl-diphosphate-galactose-rhamnose-mannose + CDP-abequose → CDP + H+ + Undecaprenyl diphosphate galactose-rhamnose-mannose-abequose | cytosol | - | - | -

Subsystem: Lipopolysaccharide Biosynthesis / Recycling